Organism: Geodermatophilus poikilotrophus. Proteins placed by automatic annotation (unreviewed entries).

Sub-pathway: alpha-ribazole from 5,6-dimethylbenzimidazole
Step 1 of 2: nicotinate-nucleotide--dimethylbenzimidazole phosphoribosyltransferase (EC 2.4.2.21). Genes: cobT (SAMN04488546_2728, A0A1I0F2V8), SAMN04488546_3322 (A0A1I0GL88)
  5,6-dimethylbenzimidazole + nicotinate beta-D-ribonucleotide = alpha-ribazole 5'-phosphate + nicotinate + H(+) [RHEA:11196]

Pathway: alpha-ribazole biosynthesis (nucleoside biosynthesis) in Geodermatophilus poikilotrophus.
